# Regulation of lipolysis in adipocytes - Hylobates moloch (silvery gibbon)
KEGG pathway hmh04923
Organism: Hylobates moloch (silvery gibbon) (Eukaryotes > Animals > Mammals > Primates)
Derived from the reference map by orthology, which does not show that the pathway is active here.
Class: Organismal Systems > Endocrine system

Lipolysis in adipocytes, the hydrolysis of triacylglycerol (TAG) to release fatty acids (FAs) and glycerol for use by other organs as energy substrates, is a unique function of white adipose tissue. Lipolysis is under tight hormonal control. During fasting, catecholamines, by binding to Gs-coupled-adrenergic receptors (-AR), activate adenylate cyclase (AC) to increase cAMP and activate protein kinase A (PKA). PKA phosphorylates target protein such as hormone-sensitive lipase (HSL) and perilipin 1 (PLIN). PLIN phosphorylation is a key event in the sequential activation of TAG hydrolysis involving adipose triglyceride lipase (ATGL), HSL, and monoglyceride lipase (MGL). During the fed state, insulin, through activation of phosphodiesterase-3B (PDE-3B), inhibits catecholamine-induced lipolysis via the degradation of cAMP.

## Interactions and regulation (reference wiring, genes placed by orthology)
Corticosterone indirectly induces expression of PNPLA2.
PNPLA2 binds ABHD5.
TSHB/CGA activates TSHR.
TSHR activates 116463273 [GNAS] group (116463273 [GNAS], 116463274 [GNAS], 116463360 [GNAS], 116463361 [GNAS], 116812065 [GNAS]).
116463273 [GNAS] group activates ADCY1 group (ADCY1, ADCY2, ADCY3, ADCY4, ADCY5, ADCY6, ADCY7, ADCY8, ADCY9).
ADCY1 group activates 3',5'-Cyclic AMP.
3',5'-Cyclic AMP activates PRKACG/PRKACB/PRKACA.
PRKACG/PRKACB/PRKACA activates PLIN1 and LIPE by phosphorylation.
L-Adrenaline activates ADRB1/ADRB2/ADRB3.
ADRB1/ADRB2/ADRB3 activates 116463273 [GNAS] group.
L-Noradrenaline activates ADRB1/ADRB2/ADRB3.
CIDEC binds PLIN1.
FABP9/FABP4 binds Fatty acid.
NPPA activates NPR1.
NPR1 activates 3',5'-Cyclic GMP.
3',5'-Cyclic GMP activates PRKG1/PRKG2.
PRKG1/PRKG2 activates PLIN1 and LIPE by phosphorylation.
INSR activates IRS1/IRS2/IRS4.
INSR indirectly activates PLAAT2/PLAAT3.
INSR indirectly represses expression of PNPLA2.
PLAAT2/PLAAT3 activates Arachidonate.
IRS1/IRS2/IRS4 activates PIK3CB group (PIK3CB, PIK3CA, PIK3CD, PIK3R1, PIK3R3, PIK3R2).
PIK3CB group indirectly activates AKT3/AKT2/AKT1.
AKT3/AKT2/AKT1 activates PDE3B.
Adenosine activates ADORA1.
ADORA1 activates GNAI3 group (GNAI3, GNAI1, 116464223 [GNAI], 116464225 [GNAI]).
GNAI3 group inhibits ADCY1 group.
Prostaglandin E2 activates PTGER3.
PTGER3 activates GNAI3 group.
NPY activates NPY1R.
NPY1R activates GNAI3 group.

## Genes
PTGS1 (116475623): prostaglandin G/H synthase 1 [K00509; EC 1.14.99.1]
PIK3CB (116462105): phosphatidylinositol 4,5-bisphosphate 3-kinase catalytic subunit beta isoform isoform X1 [K00922; EC 2.7.1.153]
PIK3CA (116481263): phosphatidylinositol 4,5-bisphosphate 3-kinase catalytic subunit alpha isoform isoform X1 [K00922; EC 2.7.1.153]
PIK3CD (116812889): phosphatidylinositol 4,5-bisphosphate 3-kinase catalytic subunit delta isoform isoform X1 [K00922; EC 2.7.1.153]
MGLL (116466809): monoglyceride lipase isoform X1 [K01054; EC 3.1.1.23]
PIK3R1 (116462749): phosphatidylinositol 3-kinase regulatory subunit alpha isoform X1 [K02649]
PIK3R3 (116473104): phosphatidylinositol 3-kinase regulatory subunit gamma isoform X2 [K02649]
PIK3R2 (116478691): phosphatidylinositol 3-kinase regulatory subunit beta [K02649]
ADRB1 (116483376): beta-1 adrenergic receptor [K04141]
ADRB2 (116471691): beta-2 adrenergic receptor [K04142]
ADRB3 (116461788): beta-3 adrenergic receptor [K04143]
NPY1R (116465815): neuropeptide Y receptor type 1 [K04204]
TSHR (116484821): thyrotropin receptor isoform X1 [K04249]
PTGER3 (116469897): prostaglandin E2 receptor EP3 subtype isoform X1 [K04260]
ADORA1 (116457382): adenosine receptor A1 isoform X1 [K04265]
PRKACG (116458418): LOW QUALITY PROTEIN: cAMP-dependent protein kinase catalytic subunit gamma [K04345; EC 2.7.11.11]
PRKACB (116469844): cAMP-dependent protein kinase catalytic subunit beta isoform X1 [K04345; EC 2.7.11.11]
PRKACA (116478588): cAMP-dependent protein kinase catalytic subunit alpha isoform X1 [K04345; EC 2.7.11.11]
AKT3 (116457903): RAC-gamma serine/threonine-protein kinase isoform X1 [K04456; EC 2.7.11.1]
AKT2 (116480683): RAC-beta serine/threonine-protein kinase [K04456; EC 2.7.11.1]
AKT1 (116485139): RAC-alpha serine/threonine-protein kinase isoform X1 [K04456; EC 2.7.11.1]
INSR (116479486): insulin receptor [K04527; EC 2.7.10.1]
116464223: guanine nucleotide-binding protein G(i) subunit alpha-2 isoform X1 [K04630]
116464225: guanine nucleotide-binding protein G(i) subunit alpha-2 [K04630]
GNAI3 (116469652): guanine nucleotide-binding protein G(i) subunit alpha-3 [K04630]
GNAI1 (116814165): guanine nucleotide-binding protein G(i) subunit alpha-1 [K04630]
116463273: guanine nucleotide-binding protein G(s) subunit alpha isoforms XLas isoform X1 [K04632]
116463274: neuroendocrine secretory protein 55 [K04632]
116463360: guanine nucleotide-binding protein G(s) subunit alpha isoforms XLas isoform X1 [K04632]
116463361: neuroendocrine secretory protein 55 [K04632]
116812065: guanine nucleotide-binding protein G(s) subunit alpha [K04632]
NPY (116809597): pro-neuropeptide Y [K05232]
TSHB (116469564): thyrotropin subunit beta [K05251]
IRS2 (116467557): insulin receptor substrate 2 [K07187]
LIPE (116480602): hormone-sensitive lipase isoform X1 [K07188; EC 3.1.1.79]
PRKG1 (116458051): cGMP-dependent protein kinase 1 isoform X3 [K07376; EC 2.7.11.12]
ADCY1 (116812469): adenylate cyclase type 1 [K08041; EC 4.6.1.1]
ADCY2 (116457100): LOW QUALITY PROTEIN: adenylate cyclase type 2 [K08042; EC 4.6.1.1]
ADCY3 (116480405): adenylate cyclase type 3 isoform X1 [K08043; EC 4.6.1.1]
ADCY4 (116484980): adenylate cyclase type 4 isoform X1 [K08044; EC 4.6.1.1]
ADCY5 (116466852): adenylate cyclase type 5 [K08045; EC 4.6.1.1]
ADCY6 (116461805): adenylate cyclase type 6 [K08046; EC 4.6.1.1]
ADCY7 (116471246): adenylate cyclase type 7 isoform X1 [K08047; EC 4.6.1.1]
ADCY8 (116813595): adenylate cyclase type 8 isoform X1 [K08048; EC 4.6.1.1]
ADCY9 (116462297): adenylate cyclase type 9 isoform X2 [K08049; EC 4.6.1.1]
CGA (116469471): glycoprotein hormones alpha chain isoform X1 [K08522]
FABP9 (116813353): fatty acid-binding protein 4, adipocyte [K08753]
FABP4 (116813354): fatty acid-binding protein, adipocyte isoform X1 [K08753]
PLIN1 (116481800): perilipin-1 [K08768]
AQP7 (116458842): aquaporin-7 isoform X1 [K08771]
PTGS2 (116457725): prostaglandin G/H synthase 2 [K11987; EC 1.14.99.1]
NPR1 (116469384): atrial natriuretic peptide receptor 1 isoform X1 [K12323; EC 4.6.1.2]
NPPA (116812933): natriuretic peptides A [K12334]
PDE3B (116476485): cGMP-inhibited 3',5'-cyclic phosphodiesterase 3B isoform X1 [K13296; EC 3.1.4.17]
ABHD5 (116473587): 1-acylglycerol-3-phosphate O-acyltransferase ABHD5 isoform X1 [K13699; EC 2.3.1.51]
IRS1 (116810145): insulin receptor substrate 1 [K16172]
PNPLA2 (116466598): patatin-like phospholipase domain-containing protein 2 [K16816; EC 3.1.1.3]
PLAAT2 (116467885): phospholipase A and acyltransferase 2 [K16817; EC 3.1.1.32, 3.1.1.4]
PLAAT3 (116468919): phospholipase A and acyltransferase 3 [K16817; EC 3.1.1.32, 3.1.1.4]
IRS4 (116811948): insulin receptor substrate 4 [K17446]
PRKG2 (116466333): cGMP-dependent protein kinase 2 [K19477; EC 2.7.11.12]
CIDEC (116466722): cell death activator CIDE-C [K25878]
